Carbohydrate-active enzymes of one genome, by CAZy family (locus or protein name [GenBank protein]).
Glycoside Hydrolases (GH) in 25 proteins; GlycosylTransferases (GT) in 27 proteins; Polysaccharide Lyases (PL) in 3 proteins; Carbohydrate Esterases (CE) in 2 proteins; Carbohydrate-Binding Modules (CBM) in 13 proteins

GH3 (1): C8239_05150 [AVS84232.1]
GH5 (1): C8239_10040 [AVS85047.1]
GH5+CBM2 (1): C8239_12870 [AVS85530.1]
GH13 (2): C8239_13145 [AVS85580.1]; C8239_13150 (TreS) [AVS85581.1]
GH15 (1): C8239_16005 [AVS86806.1]
GH18 (1): C8239_13635 [AVS85667.1]
GH19 (1): C8239_01150 [AVS83533.1]
GH23 (3): C8239_09735 [AVS84994.1]; C8239_15965 [AVS86062.1]; C8239_05880 [AVS84359.1]
GH23+CBM50 (1): C8239_11005 [AVS85211.1]
GH37 (1): C8239_12750 (TreF) [AVS85512.1]
GH43+CBM42 (1): C8239_12625 [AVS85492.1]
GH73 (1): C8239_17000 (FlgJ) [AVS86247.1]
GH77+GH13 (1): C8239_09785 [AVS85001.1]
GH103 (2): C8239_08780 [AVS86675.1]; C8239_12620 (MltB) [AVS85491.1]
GH186 (1): C8239_00960 [AVS83498.1]
GHnc (2): C8239_04805 [AVS84169.1]; C8239_08270 (MltG) [AVS84759.1]
GT2 (7): C8239_05620 [AVS86612.1]; C8239_03935 [AVS84022.1]; C8239_15625 (fragment) [AVS86798.1]; C8239_06125 [AVS84401.1]; C8239_01610 [AVS83609.1]; C8239_15475 [AVS85977.1]; C8239_00580 [AVS83433.1]
GT2+GT2+GTnc (1): C8239_16895 [AVS86227.1]
GT2+GT4 (1): C8239_15630 [AVS86004.1]
GT4 (4): C8239_05200 [AVS84240.1]; C8239_05185 (fragment) [AVS84237.1]; C8239_04580 [AVS86594.1]; C8239_01605 [AVS83608.1]
GT5 (1): C8239_09780 [AVS85000.1]
GT19 (1): C8239_08015 (LpxB) [AVS84722.1]
GT20 (2): C8239_13000 [AVS85554.1]; C8239_16010 (OtsA) [AVS86069.1]
GT26 (1): C8239_04585 (fragment) [AVS86595.1]
GT28 (1): C8239_03695 (MurG) [AVS83977.1]
GT30 (1): C8239_10380 [AVS86702.1]
GT51 (2): C8239_03785 (MtgA) [AVS83992.1]; C8239_11345 [AVS85271.1]
GT119 (2): C8239_03690 (FtsW) [AVS83976.1]; C8239_03820 [AVS83999.1]
GT121 (1): C8239_01600 [AVS83607.1]
PL1 (1): C8239_13595 [AVS85659.1]
PL3 (2): C8239_02615 [AVS83790.1]; C8239_04110 [AVS84053.1]
CE4 (1): C8239_04610 (PuuE) [AVS84137.1]
CE11 (1): C8239_03725 [AVS83983.1]
CBM18 (1): C8239_09605 [AVS84974.1]
CBM48+GH13 (3): C8239_13140 [AVS85579.1]; C8239_09795 (GlgX) [AVS85003.1]; C8239_09790 (TreZ) [AVS85002.1]
CBM50 (2): C8239_06350 [AVS84436.1]; C8239_15765 [AVS86029.1]
CBM63+CBM2 (1): C8239_08365 [AVS84775.1]
CBM108+CBM32 (1): C8239_10635 [AVS85148.1]

The entry described above is Acidovorax avenae subsp. avenae INV.